# Acarbose and validamycin biosynthesis - Cylindrospermopsis raciborskii
KEGG pathway crk00525
Organism: Cylindrospermopsis raciborskii (Prokaryotes > Bacteria > Cyanobacteriota > Cylindrospermopsis)
The steps and any description are KEGG's general ones. This genome's genes are matched to them by orthology.
Class: Metabolism > Biosynthesis of other secondary metabolites

[Reactions]
- D-Glucose 1-phosphate => dTDP-glucose. dTTP + D-Glucose 1-phosphate <=> Diphosphate + dTDP-glucose (R02328, EC 2.7.7.24). Catalysed by glucose-1-phosphate thymidylyltransferase: rfbA (L3I90_06255).
- dTDP-glucose => dTDP-4-oxo-6-deoxy-D-glucose. dTDP-glucose <=> dTDP-4-oxo-6-deoxy-D-glucose + H2O (R06513, EC 4.2.1.46). Catalysed by dTDP-glucose 4,6-dehydratase: rfbB (L3I90_06260).
